A KEGG organism pathway
Organism: Pirellulimonas nuda (Prokaryotes > Bacteria > Planctomycetota > Pirellulimonas)
Genes are placed on KEGG's reference pathway by orthology. The organism may not use every step.

[Reactions]
  Chloroacetaldehyde => Chloroacetic acid. Chloroacetaldehyde + NAD+ + H2O <=> Chloroacetic acid + NADH + H+ (R05286, EC 1.2.1.3). Catalysed by aldehyde dehydrogenase (NAD+): puuC (Pla175_07980).
  trans-3-Chloro-2-propene-1-ol => trans-3-Chloroallyl aldehyde. trans-3-Chloro-2-propene-1-ol + NAD+ <=> trans-3-Chloroallyl aldehyde + NADH + H+ (R05233, EC 1.1.1.1). Catalysed by alcohol dehydrogenase: adhT_3 (Pla175_45490).
  trans-3-Chloroallyl aldehyde => trans-3-Chloroacrylic acid. trans-3-Chloroallyl aldehyde + H2O <=> trans-3-Chloroacrylic acid + 2 H+ (R05237, EC 1.2.1.3). Catalysed by aldehyde dehydrogenase (NAD+): puuC.
  cis-3-Chloro-2-propene-1-ol => cis-3-Chloroallyl aldehyde. cis-3-Chloro-2-propene-1-ol + NAD+ <=> cis-3-Chloroallyl aldehyde + NADH + H+ (R05234, EC 1.1.1.1). Catalysed by alcohol dehydrogenase: adhT_3.
  cis-3-Chloroallyl aldehyde => cis-3-Chloroacrylic acid. cis-3-Chloroallyl aldehyde + H2O <=> cis-3-Chloroacrylic acid + 2 H+ (R05238, EC 1.2.1.3). Catalysed by aldehyde dehydrogenase (NAD+): puuC.

Name of this pathway: Chloroalkane and chloroalkene degradation - Pirellulimonas nuda
KEGG pathway pnd00625
Class: Metabolism > Xenobiotics biodegradation and metabolism
